Organism: Bacteroides stercorirosoris. Proteins placed by automatic annotation (unreviewed entries).

Other members. Genes: SAMN05444350_12218 (A0A1M6IC25)

Pathway: UDP-alpha-D-xylose biosynthesis (nucleotide-sugar biosynthesis) in Bacteroides stercorirosoris.
